A KEGG organism pathway
Organism: Gadus morhua (Atlantic cod) (Eukaryotes > Animals > Fishes > other Teleostei)
Derived from the reference map by orthology, which does not show that the pathway is active here.

## Interactions and regulation (reference wiring, genes placed by orthology)
* The complex of atrip + atr phosphorylates fancm, fancg and fanci.
* fancm binds faap24 and cenps/cenpx.
* faap24 binds telo2.
* telo2 activates atr.
* atr phosphorylates brca1.
* The complex of usp1 + wdr48 inhibits fancl.
* The complex of fancm + fancg + fancl + faap100 + cenps/cenpx + fancc + faap24 + hes1 + fance + fancf ubiquitinates fanci and fancd2.
* fancd2 activates brca2 and fan1.
* brca2 activates rad51.
* fan1 activates the complex of mlh1 + pms2.
* The complex of blm + rmi1 + rmi2 + top3a/top3b binds fancm and rpa1 group (rpa1, rpa2, rpa3, 115535784 [RFA2]).
* brip1 binds brca2.
* brip1 activates the complex of mlh1 + pms2.
* brca2 activates rad51c.

## Genes
* rev3l (115534343): DNA polymerase zeta [K02350; EC 2.7.7.7]
* top3a (115531245): DNA topoisomerase III [K03165; EC 5.6.2.1]
* top3b (115553468): DNA topoisomerase III [K03165; EC 5.6.2.1]
* polh (115559550): DNA polymerase eta [K03509; EC 2.7.7.7]
* poli (115557191): DNA polymerase iota [K03510; EC 2.7.7.7]
* polk (115546021): DNA polymerase kappa [K03511; EC 2.7.7.7]
* rev1 (115533020): DNA repair protein REV1 [K03515; EC 2.7.7.-]
* rad51 (115534318): (RefSeq) DNA repair protein RAD51 homolog 1 isoform X1 [K04482]
* hes1 (115549630): hairy and enhancer of split 1 [K06054]
* atr (115544196): serine/threonine-protein kinase ATR [K06640; EC 2.7.11.1]
* rpa1 (115561297): replication factor A1 [K07466]
* mlh1 (115559779): DNA mismatch repair protein MLH1 [K08734]
* brca2 (115561657): breast cancer 2 susceptibility protein [K08775]
* mus81 (115529144): crossover junction endonuclease MUS81 [K08991; EC 3.1.22.-]
* slx4 (115540059): structure-specific endonuclease subunit SLX4 (BTB/POZ domain-containing protein 12) [K10484]
* brca1 (115530630): breast cancer type 1 susceptibility protein [K10605; EC 2.3.2.27]
* fancl (115559846): E3 ubiquitin-protein ligase FANCL [K10606; EC 2.3.2.27]
* 115535784: replication factor A2 [K10739]
* rpa2 (115554600): replication factor A2 [K10739]
* rpa3 (115535240): replication factor A3 [K10740]
* ercc4 (115531452): DNA excision repair protein ERCC-4 [K10848; EC 3.1.-.-]
* ercc1 (115533435): DNA excision repair protein ERCC-1 [K10849]
* pms2 (115531340): DNA mismatch repair protein PMS2 [K10858]
* rad51c (115540401): RAD51-like protein 2 [K10870]
* fancc (115545411): fanconi anemia group C protein [K10890]
* fancd2 (115557816): fanconi anemia group D2 protein [K10891]
* fance (115540630): fanconi anemia group E protein [K10892]
* fancf (115550463): fanconi anemia group F protein [K10893]
* fancg (115554318): fanconi anemia group G protein [K10894]
* fanci (115551458): fanconi anemia group I protein [K10895]
* fancm (115544181): fanconi anemia group M protein [K10896]
* faap24 (115550993): fanconi anemia-associated protein [K10898]
* blm (115550700): bloom syndrome protein [K10901; EC 5.6.2.4]
* atrip (115557517): ATR interacting protein [K10905]
* rmi1 (115544995): RecQ-mediated genome instability protein 1 [K10990]
* faap100 (115539014): fanconi anemia core complex 100 kDa subunit [K10993]
* telo2 (115531345): telomere length regulation protein [K11137]
* cenps (115557606): centromere protein S [K11511]
* usp1 (115556369): (RefSeq) ubiquitin carboxyl-terminal hydrolase 1 isoform X1 [K11832; EC 3.4.19.12]
* slx1b (115529860): structure-specific endonuclease subunit SLX1 [K15078; EC 3.6.1.-]
* cenpx (115536111): centromere protein X [K15360]
* wdr48 (115548524): WD repeat-containing protein 48 [K15361]
* brip1 (115561431): fanconi anemia group J protein [K15362; EC 5.6.2.3]
* fan1 (115551134): fanconi-associated nuclease 1 [K15363; EC 3.1.21.-, 3.1.4.1]
* rmi2 (115528804): RecQ-mediated genome instability protein 2 [K15365]
* poln (115529872): DNA polymerase nu [K16618; EC 2.7.7.7]

This pathway is Fanconi anemia pathway - Gadus morhua (Atlantic cod).
KEGG pathway gmh03460
Class: Genetic Information Processing > Replication and repair

The Fanconi anemia pathway is required for the efficient repair of damaged DNA, especially interstrand cross-links (ICLs). DNA ICL is directly recognized by FANCM and associated proteins, that recruit the FA core complex. The FA core complex monoubiquitinates FANCD2 and FANCI. The monoubiquitinated FANCD2/FANCI becomes an active form and interacts with a series of DNA repair proteins and facilitates downstream repair pathways. Fanconi anemia is caused by mutations in one of at least 13 FA genes and is characterized by congenital growth abnormalities, bone marrow failure and cancer predisposition.
